Exchange and demand reactions in unclassified Lachnoclostridium (metagenomic species pangenome msp_1437)
Subsystem of Gut microbiome atlas model msp_1437, a genome-scale metabolic model of unclassified Lachnoclostridium (metagenomic species pangenome msp_1437). It holds 128 reactions.

Boundary reactions, boundary, both ways: Cl-; Cu2+; Mg; Ca2+; H2O; H2; Fe2+; fe3; L-Alanine; L-Arginine; L-Asparagine; L-Aspartate; L-Cysteine; L-Glutamate; L-Glutamine; L-Histidine; L-Isoleucine; L-Leucine; L-Lysine; L-Methionine; L-Phenylalanine; L-Threonine; L-Tryptophan; L-Tyrosine; L-Valine; Glycine; L-Proline; Mn2+; Co2+; Folate; H+; Zn2+; L-Serine.
Boundary reactions, boundary, closed by default: Sulfate; O2; H2S; Amylotriose; BIOT; Cytidine; Cytosine; D-Alanine; Deoxyguanosine; Deoxyinosine; Deoxyuridine; D-Serine; Glycerol; GSH; Guanine; Homocysteine; L-Inositol; Ornithine; PPi; XAN; 5'-Deoxyadenosine; Citrate; Cys-Gly; Glycolaldehyde; Maltohexaose; Methanol; N-Acetyl-D-glucosamine; PM; Putrescine; Sorbitol; Spermidine; Thiamin; TRHL; Oxidized glutathione; Adenine; Nicotinamide; D-Glutamate; Siroheme; Menaquinone 7; 2-Demethylmenaquinone 8; Menaquinone 8; Ubiquinone-8; ABEE; Nicotinamide ribonucleotide; 1,2-Diacyl-sn-glycerol dioctadecanoyl; L-Fucose; Arabinan; Amylose; Melitose; H2O2; Sulfite.
Boundary reactions, boundary, leaves the system: NH3; Biomass; D-Lactate; Ethanol; Formate; L-Lactate; Propionate; CO2; Acetate; Succinate; Acetaldehyde; Choline; Acetoacetate; Formaldehyde; Fumarate; indol; Isovaleric acid.
Boundary reactions, boundary, enters the system: Nitrite; Phosphate; D-Glucose; Adenosine; AMP; Deoxyadenosine; Deoxycytidine; D-Ribose; Heme; HYXN; Inosine; LACT; L-Arabinose; Maltose; Niacin; Pyridoxal; Riboflavin; Sucrose; Uracil; Uridine; PAN; D-Fructose; D-Mannose; L-Rhamnose; beta D-Galactose; Starch; Melibiose.